Lipoprotein biosynthesis (diacylglyceryl transfer) in Maribacter vaceletii

Class: Protein modification. Proteins placed by automatic annotation (unreviewed entries).

Member: phosphatidylglycerol--prolipoprotein diacylglyceryl transferase (EC 2.5.1.145). Genes: lgt (CLV91_2553, A0A495E7E0)
  L-cysteinyl-[prolipoprotein] + a 1,2-diacyl-sn-glycero-3-phospho-(1'-sn-glycerol) = an S-1,2-diacyl-sn-glyceryl-L-cysteinyl-[prolipoprotein] + sn-glycerol 1-phosphate + H(+) [RHEA:56712]
